Aminoacyl-tRNA synthetases in Pyrobaculum aerophilum IM2

Genome GCF_000007225.1 (Crenarchaeota); 19 of 26 orthologous groups present.

- AlaS, Alanyl-tRNA synthetase (COG0013; EC 6.1.1.7): PAE_RS12185 (WP_011009474.1, 892 aa)
- AsnS, Aspartyl/asparaginyl-tRNA synthetase (COG0017; EC 6.1.1.22): PAE_RS02180 (WP_011007437.1, 428 aa), PAE_RS08550 (WP_011008745.1, 348 aa), PAE_RS10020 (WP_011009047.1, 431 aa)
- ArgS, Arginyl-tRNA synthetase (COG0018; EC 6.1.1.19): PAE_RS11435 (WP_011009322.1, 630 aa)
- CysS, Cysteinyl-tRNA synthetase (COG0215; EC 6.1.1.16): PAE_RS02630 (WP_128621410.1, 472 aa)
- GatA, Asp-tRNAAsn/Glu-tRNAGln amidotransferase A subunit or related amidase (COG0154; EC 6.3.5.7): PAE_RS04965 (WP_011008012.1, 399 aa)
- GRS1, Glycyl-tRNA synthetase (COG0423; EC 6.1.1.14): PAE_RS07530 (WP_011008541.1, 586 aa)
- HisS, Histidyl-tRNA synthetase (COG0124; EC 6.1.1.21): PAE_RS05065 (WP_011008031.1, 419 aa)
- IleS, Isoleucyl-tRNA synthetase (COG0060; EC 6.1.1.5): PAE_RS05260 (WP_011008078.1, 981 aa)
- LeuS, Leucyl-tRNA synthetase (COG0495; EC 6.1.1.4): PAE_RS03620 (WP_011007732.1, 945 aa)
- LysU, Lysyl-tRNA synthetase (class II) (COG1190; EC 6.1.1.6): PAE_RS06040 (WP_011008239.1, 482 aa)
- MetG, Methionyl-tRNA synthetase (COG0143; EC 6.1.1.10): PAE_RS09885 (WP_011009020.1, 570 aa)
- PheS, Phenylalanyl-tRNA synthetase alpha subunit (COG0016; EC 6.1.1.20): PAE_RS04720 (WP_011007961.1, 489 aa)
- PheT, Phenylalanyl-tRNA synthetase beta subunit (COG0072; EC 6.1.1.20): PAE_RS05440 (WP_011008116.1, 515 aa)
- ProS, Prolyl-tRNA synthetase (COG0442; EC 6.1.1.15): PAE_RS07145 (WP_011008465.1, 488 aa)
- SerS, Seryl-tRNA synthetase (COG0172; EC 6.1.1.11): PAE_RS10750 (WP_011009183.1, 451 aa)
- TrpS, Tryptophanyl-tRNA synthetase (COG0180; EC 6.1.1.2): PAE_RS10490 (WP_011009132.1, 375 aa)
- TyrS, Tyrosyl-tRNA synthetase (COG0162; EC 6.1.1.1): PAE_RS01875 (WP_011007378.1, 372 aa), PAE_RS06310 (WP_011008296.1, 316 aa)
- ThrS, Threonyl-tRNA synthetase (COG0441; EC 6.1.1.3): PAE_RS05710 (WP_011008169.1, 608 aa)
- ValS, Valyl-tRNA synthetase (COG0525; EC 6.1.1.9): PAE_RS07635 (WP_011008562.1, 799 aa)
Not found in this genome: AspS (COG0173), GatB (COG0064), GatC (COG0721), GlyS (COG0751), GlyQ (COG0752), LysS (COG1384), SepRS (COG2024)
